Fatty acid biosynthesis in Metschnikowia bicuspidata

Class: Lipid metabolism. Proteins placed by automatic annotation (unreviewed entries).

Member: very-long-chain (3R)-3-hydroxyacyl-CoA dehydratase (EC 4.2.1.134). Genes: METBISCDRAFT_22917 (A0A4P9ZDA5)
  a very-long-chain (3R)-3-hydroxyacyl-CoA = a very-long-chain (2E)-enoyl-CoA + H2O [RHEA:45812]
Member: very-long-chain 3-oxoacyl-CoA reductase (EC 1.1.1.330). Genes: METBISCDRAFT_31738 (A0A4P9Z9D4)
  a very-long-chain (3R)-3-hydroxyacyl-CoA + NADP(+) = a very-long-chain 3-oxoacyl-CoA + NADPH + H(+) [RHEA:48680]
Other members. Genes: METBISCDRAFT_30325 (A0A4P9ZE36)
